L-alanine degradation via dehydrogenase pathway in Mycolicibacterium alvei

Class: Amino-acid degradation. Proteins placed by automatic annotation (unreviewed entries).

Sub-pathway: NH(3) and pyruvate from L-alanine
Step 1 of 1: alanine dehydrogenase (EC 1.4.1.1). Genes: ald (MALV_13430, A0A6N4UP88)
  L-alanine + NAD(+) + H2O = pyruvate + NH4(+) + NADH + H(+) [RHEA:18405]
